Protein modification > lipidation > N-terminal myristoylation > N-myristoyltransferase
Schrenkiella parvula, MapMan bin assignment (PLAZA 5.0)

Identifier: 18.3.1.1
Parent bin: Protein modification > lipidation > N-terminal myristoylation

Genes assigned to this bin (1):
- Sp6g18730
